144184.3 (emmamglass/ProbioticsAndWomensHealth): Thiamine metabolism
Organism: Corynebacterium afermentans subsp. lipophilum
8 reactions and 8 genes.
The model file names no subsystems; reactions are grouped by the subsystem or pathway that their identifiers have in BiGG, VMH, KEGG or MetaCyc, so a group may be only a fragment of its pathway.
Identifiers like cuv:CUREI_06935 are KEGG genes, often of other species, which seem to stand in for this genome's matching genes.

reaction | equation | compartment | EC | gene rule | PMID
rxn27845_c: 1-Deoxy-D-Xylulose-5-Phosphate Synthase | Pyruvate + H+ + Glyceraldehyde3-phosphate → 1-deoxy-D-xylulose5-phosphate + CO2 | cytosol | 2.2.1.7 | cuv:CUREI_06935 | -
rxn07295_c: glycine oxidase | Glycine → Iminoglycine + 2 H+ | cytosol | 1.4.3.19 | cuv:CUREI_02705 | -
rxn28046_c: Hydroxymethylpyrimidine Kinase (Phosphorylating) | Toxopyrimidine + ATP ⇌ ADP + H+ + 4-Amino-5-phosphomethyl-2-methylpyrimidine | cytosol | 2.7.1.49 | cuv:CUREI_01635 | -
rxn28109_c: Hydroxymethylpyrimidine Phosphokinase | 4-Amino-5-phosphomethyl-2-methylpyrimidine + ATP ⇌ ADP + 4-Amino-2-methyl-5-diphosphomethylpyrimidine | cytosol | 2.7.4.7 | cuv:CUREI_01635 | -
rxn29006_c: Tmp-Ppase | 4-Methyl-5--2-phosphoethyl-thiazole + 4-Amino-2-methyl-5-diphosphomethylpyrimidine + H+ ⇌ Thiamine phosphate + PPi | cytosol | 2.5.1.3 | cuv:CUREI_02710 | -
rxn33098_c: Rxnqt-4191.D | H2O + Thiamine phosphate → Thiamin + Phosphate + H+ | cytosol | 3.1.3.-, 3.1.3.100, 3.1.3.2 | cuv:CUREI_02480 or psuu:Psuf_007680 or cgv:CGLAU_00795 | -
rxn31790_c: Thiamin Diphosphate Phosphohydrolase | TPP + H2O ⇌ Phosphate + H+ + Thiamine phosphate | cytosol | 3.6.1.15 | cuv:CUREI_02480 or psuu:Psuf_007680 | -
rxn38718_c: ATP:thiamin-phosphate phosphotransferase | ATP + Thiamine phosphate → ADP + TPP | cytosol | 2.7.4.16 | cuv:CUREI_05510 | -